# beta-Lactam resistance - Dolichospermum flos-aquae
KEGG pathway dfs01501
Organism: Dolichospermum flos-aquae (Prokaryotes > Bacteria > Cyanobacteriota > Dolichospermum)
The steps and any description are KEGG's general ones. This genome's genes are matched to them by orthology.
Class: Human Diseases > Drug resistance: antimicrobial

Interactions and regulation (reference wiring, genes placed by orthology)
HGD76_08170 [penP] inhibits beta-Lactam antibiotics.
beta-Lactam antibiotics inhibits HGD76_14955 [mrcA]/HGD76_16545 [mrcA], mrdA, HGD76_08740 [ftsI] and the complex of HGD76_16865 [acrB] + HGD76_16860 [acrA] + HGD76_16180 [tolC].
beta-Lactam antibiotics indirectly activates HGD76_13165 [ampG].
HGD76_13165 [ampG] indirectly activates nagZ.

Genes
HGD76_13165: AmpG family muropeptide MFS transporter [K08218]
nagZ (HGD76_21925): beta-N-acetylhexosaminidase [K01207; EC 3.2.1.52]
HGD76_08170: serine hydrolase [K17836; EC 3.5.2.6]
HGD76_16860: efflux RND transporter periplasmic adaptor subunit [K03585]
HGD76_16865: efflux RND transporter permease subunit [K18138]
HGD76_16180: TolC family protein [K12340]
HGD76_14955: penicillin-binding protein 1A [K05366; EC 2.4.99.28, 3.4.16.4]
HGD76_16545: penicillin-binding protein [K05366; EC 2.4.99.28, 3.4.16.4]
mrdA (HGD76_12180): penicillin-binding protein 2 [K05515; EC 3.4.16.4]
HGD76_08740: penicillin-binding protein 2 [K03587; EC 3.4.16.4]
